(R)-pantothenate biosynthesis in Methylacidimicrobium cyclopophantes

Class: Cofactor biosynthesis. Proteins placed by automatic annotation (unreviewed entries).

Sub-pathway: (R)-pantoate from 3-methyl-2-oxobutanoate
Step 1 of 2: 3-methyl-2-oxobutanoate hydroxymethyltransferase (EC 2.1.2.11). Genes: panB (MAMC_01114, A0A5E6MBF9)
  (6R)-5,10-methylene-5,6,7,8-tetrahydrofolate + 3-methyl-2-oxobutanoate + H2O = 2-dehydropantoate + (6S)-5,6,7,8-tetrahydrofolate [RHEA:11824]
Step 2 of 2: 2-dehydropantoate 2-reductase (EC 1.1.1.169). Genes: panE/apbA (MAMC_01630, A0A5E6MGX1)
  (R)-pantoate + NADP(+) = 2-dehydropantoate + NADPH + H(+) [RHEA:16233]

Sub-pathway: (R)-pantothenate from (R)-pantoate and beta-alanine
Step 1 of 1: pantoate--beta-alanine ligase (AMP-forming) (EC 6.3.2.1). Genes: panC (MAMC_00633, A0A5E6MCL2)
  (R)-pantoate + beta-alanine + ATP = (R)-pantothenate + AMP + diphosphate + H(+) [RHEA:10912]
